# Phytohormone action > auxin > conjugation and degradation > indole-3-acetic acid dioxygenase

Organism: Solanum tuberosum
Source: MapMan bin assignment (PLAZA 5.0)

Genes assigned to this bin (2):
- LOC102592808 (2-oxoglutarate-dependent dioxygenase DAO-like)
- LOC102579839 (2-oxoglutarate-dependent dioxygenase DAO-like)

Identifier: 11.2.3.4
Parent bin: Phytohormone action > auxin > conjugation and degradation
